Pathway: Mismatch repair - Desulfosarcina widdelii
KEGG pathway dwd03430
Organism: Desulfosarcina widdelii (Prokaryotes > Bacteria > Thermodesulfobacteriota > Desulfosarcina)
The steps and any description are KEGG's general ones. This genome's genes are matched to them by orthology.
Class: Genetic Information Processing > Replication and repair

[Genes]
mutS (DSCW_07440): DNA mismatch repair protein MutS [K03555]
mutL (DSCW_36620): DNA mismatch repair protein MutL [K03572]
pcrA (DSCW_17070): DNA helicase [K03657; EC 5.6.2.4]
DSCW_36480: DNA helicase PcrA [K03657; EC 5.6.2.4]
uvrD (DSCW_51990): DNA helicase [K03657; EC 5.6.2.4]
xseA (DSCW_09770): exodeoxyribonuclease 7 large subunit [K03601; EC 3.1.11.6]
xseB (DSCW_09780): exodeoxyribonuclease 7 small subunit [K03602; EC 3.1.11.6]
recJ (DSCW_12120): single-stranded-DNA-specific exonuclease RecJ [K07462; EC 3.1.-.-]
DSCW_00940: hypothetical protein [K03111]
DSCW_36430: hypothetical protein [K03111]
DSCW_42820: hypothetical protein [K03111]
DSCW_49010: hypothetical protein [K03111]
dnaE (DSCW_12340): DNA-directed DNA polymerase [K02337; EC 2.7.7.7]
dnaN (DSCW_41810): DNA polymerase III subunit beta [K02338; EC 2.7.7.7]
dnaX (DSCW_65750): DNA polymerase III subunit gamma/tau [K02343; EC 2.7.7.7]
DSCW_02040: hypothetical protein [K02340; EC 2.7.7.7]
DSCW_63400: DNA polymerase III subunit delta' [K02341; EC 2.7.7.7]
DSCW_09850: DNA polymerase III subunit epsilon [K02342; EC 2.7.7.7]
DSCW_33710: DNA polymerase III subunit epsilon [K02342; EC 2.7.7.7]
ligA (DSCW_17230): DNA ligase [K01972; EC 6.5.1.2]
DSCW_08890: restriction endonuclease subunit M [K06223; EC 2.1.1.72]
DSCW_17750: restriction endonuclease subunit M [K06223; EC 2.1.1.72]
DSCW_17940: restriction endonuclease subunit M [K06223; EC 2.1.1.72]
DSCW_21200: hypothetical protein [K06223; EC 2.1.1.72]
DSCW_60040: restriction endonuclease subunit M [K06223; EC 2.1.1.72]
